# Protein export - Vigna radiata (mung bean)
KEGG pathway vra03060
Organism: Vigna radiata (mung bean) (Eukaryotes > Plants > Eudicots > Pea family)
Projected from a reference pathway through KEGG orthologs, so not all of it need apply to this organism.
Class: Genetic Information Processing > Folding, sorting and degradation

Genes:
- 106756350: inner membrane protein PPF-1, chloroplastic [K03217]
- 106756445: ALBINO3-like protein 1, chloroplastic isoform X1 [K03217]
- 106766934: mitochondrial inner membrane protein OXA1 [K03217]
- 106768969: mitochondrial inner membrane protein OXA1-like [K03217]
- 106754834: protein translocase subunit SecA, chloroplastic [K03070; EC 7.4.2.8]
- 106761839: protein translocase subunit SECA2, chloroplastic isoform X2 [K03070; EC 7.4.2.8]
- 106757838: signal recognition particle 54 kDa protein, chloroplastic [K03106; EC 3.6.5.4]
- 106762119: signal recognition particle 54 kDa protein 2-like [K03106; EC 3.6.5.4]
- 106772882: signal recognition particle 54 kDa protein 2 [K03106; EC 3.6.5.4]
- 106774362: cell division protein FtsY homolog, chloroplastic [K03110]
- 106756512: protein transport protein Sec61 subunit alpha-like [K10956]
- 106761906: preprotein translocase subunit SECY, chloroplastic isoform X1 [K10956]
- 106778146: protein transport protein Sec61 subunit alpha [K10956]
- 106753079: protein transport protein Sec61 subunit beta [K09481]
- 106754110: protein transport protein Sec61 subunit beta [K09481]
- 106759459: protein transport protein Sec61 subunit beta [K09481]
- 106764127: protein transport protein Sec61 subunit gamma [K07342]
- 106775340: protein transport protein Sec61 subunit gamma [K07342]
- 106774554: uncharacterized protein LOC106774554 [K12275]
- 106762379: dnaJ protein ERDJ2A [K09540]
- 106779998: luminal-binding protein [K09490; EC 5.6.1.10]
- 106758866: signal recognition particle 9 kDa protein [K03109]
- 106755604: signal recognition particle 14 kDa protein [K03104]
- 106766712: signal recognition particle subunit SRP72 [K03108]
- 106768886: signal recognition particle subunit SRP68 [K03107]
- 106765416: signal recognition particle 19 kDa protein-like [K03105]
- 106766442: signal recognition particle 19 kDa protein [K03105]
- 106757906: signal recognition particle receptor subunit alpha [K13431]
- 106769034: signal recognition particle receptor subunit alpha [K13431]
- 106777004: signal recognition particle receptor subunit beta [K12272]
- 106772048: ATPase ASNA1 homolog [K01551; EC 7.3.2.7, 7.3.-.-]
- 106779005: ATPase ASNA1 homolog [K01551; EC 7.3.2.7, 7.3.-.-]
- 106772458: Golgi to ER traffic protein 4 homolog isoform X1 [K23387]
- 106768257: large proline-rich protein bag6-B isoform X1 [K23390]
- 106765015: small glutamine-rich tetratricopeptide repeat-containing protein alpha isoform X1 [K16365]
- 106768322: uncharacterized protein LOC106768322 [K22384]
- 106776696: uncharacterized protein LOC106776696 [K22384]
- 106767136: transmembrane protein 208 homolog [K27164]
- 106775252: sec-independent protein translocase protein TATA, chloroplastic [K03116]
- 106772852: sec-independent protein translocase protein TATC, chloroplastic [K03118]
- 106762448: chloroplast processing peptidase isoform X1 [K03100; EC 3.4.21.89]
- 106762698: probable thylakoidal processing peptidase 2, chloroplastic [K03100; EC 3.4.21.89]
- 106768892: chloroplast processing peptidase-like [K03100; EC 3.4.21.89]
- 106753497: probable signal peptidase complex subunit 1 [K12946; EC 3.4.-.-]
- 106763845: probable signal peptidase complex subunit 2 [K12947; EC 3.4.-.-]
- 106757403: signal peptidase complex subunit 3B-like [K12948; EC 3.4.-.-]
- 106771225: signal peptidase complex subunit 3B [K12948; EC 3.4.-.-]
- 106775100: signal peptidase complex subunit 3B [K12948; EC 3.4.-.-]
- 106757324: signal peptidase complex catalytic subunit SEC11C [K13280; EC 3.4.21.89]
- 106760948: signal peptidase complex catalytic subunit SEC11A [K13280; EC 3.4.21.89]
- 106761214: mitochondrial inner membrane protease subunit 1 isoform X1 [K09647; EC 3.4.21.-]
- 106779252: mitochondrial inner membrane protease subunit 1 isoform X1 [K09647; EC 3.4.21.-]
- 106771443: mitochondrial inner membrane protease subunit 2 [K09648; EC 3.4.21.-]
- 106779259: mitochondrial inner membrane protease subunit 2-like [K09648; EC 3.4.21.-]
